Auxin transport

Organism: Zea mays ver5
Source: Plant Reactome R-ZMY-8868860; GO: auxin transport (GO:0060918)

Inferred computationally, by protein orthology, from the curated rice pathway; names of forms and residue numbers follow that pathway's proteins.

Part of: Hormone signaling, transport, and metabolism
Child pathways:
- Polar auxin transport
- Intracellular auxin transport

Members (sub-pathways included) (11): Zm00001eb039040, Zm00001eb110990, Zm00001eb149720, Zm00001eb154930, Zm00001eb175860, Zm00001eb184320, Zm00001eb196240, Zm00001eb312840, Zm00001eb316860, Zm00001eb320680, Zm00001eb389260